ecModel_batch_improved (Yeast-Species-GEMs, ec_Eremothecium_sinecaudum_GEM): Mitophagy - yeast
Organism: Eremothecium sinecaudum
16 reactions and 1 gene.

reaction | equation | compartment | EC | gene rule | PMID
r_2860: PI 4-P 5-kinase (1-16:0, 2-16:1), nucleus | ATP + 1-phosphatidyl-1D-myo-inositol 4-phosphate (1-16:0, 2-16:1) => ADP + H+ + 1-phosphatidyl-1D-myo-inositol 4,5-bisphosphate (1-16:0, 2-16:1) | nucleus | 2.7.1.68 | A0A109UXP8_9SACH | -
r_2861: PI 4-P 5-kinase (1-16:1, 2-16:1), nucleus | ATP + 1-phosphatidyl-1D-myo-inositol 4-phosphate (1-16:1, 2-16:1) => ADP + H+ + 1-phosphatidyl-1D-myo-inositol 4,5-bisphosphate (1-16:1, 2-16:1) | nucleus | 2.7.1.68 | A0A109UXP8_9SACH | -
r_2862: PI 4-P 5-kinase (1-18:0, 2-16:1), nucleus | ATP + 1-phosphatidyl-1D-myo-inositol 4-phosphate (1-18:0, 2-16:1) => ADP + H+ + 1-phosphatidyl-1D-myo-inositol 4,5-bisphosphate (1-18:0, 2-16:1) | nucleus | 2.7.1.68 | A0A109UXP8_9SACH | -
r_2863: PI 4-P 5-kinase (1-18:1, 2-16:1), nucleus | ATP + 1-phosphatidyl-1D-myo-inositol 4-phosphate (1-18:1, 2-16:1) => ADP + H+ + 1-phosphatidyl-1D-myo-inositol 4,5-bisphosphate (1-18:1, 2-16:1) | nucleus | 2.7.1.68 | A0A109UXP8_9SACH | -
r_2864: PI 4-P 5-kinase (1-16:0, 2-18:1), nucleus | ATP + 1-phosphatidyl-1D-myo-inositol 4-phosphate (1-16:0, 2-18:1) => ADP + H+ + 1-phosphatidyl-1D-myo-inositol 4,5-bisphosphate (1-16:0, 2-18:1) | nucleus | 2.7.1.68 | A0A109UXP8_9SACH | -
r_2865: PI 4-P 5-kinase (1-16:1, 2-18:1), nucleus | ATP + 1-phosphatidyl-1D-myo-inositol 4-phosphate (1-16:1, 2-18:1) => ADP + H+ + 1-phosphatidyl-1D-myo-inositol 4,5-bisphosphate (1-16:1, 2-18:1) | nucleus | 2.7.1.68 | A0A109UXP8_9SACH | -
r_2866: PI 4-P 5-kinase (1-18:0, 2-18:1), nucleus | ATP + 1-phosphatidyl-1D-myo-inositol 4-phosphate (1-18:0, 2-18:1) => ADP + H+ + 1-phosphatidyl-1D-myo-inositol 4,5-bisphosphate (1-18:0, 2-18:1) | nucleus | 2.7.1.68 | A0A109UXP8_9SACH | -
r_2867: PI 4-P 5-kinase (1-18:1, 2-18:1), nucleus | ATP + 1-phosphatidyl-1D-myo-inositol 4-phosphate (1-18:1, 2-18:1) => ADP + H+ + 1-phosphatidyl-1D-myo-inositol 4,5-bisphosphate (1-18:1, 2-18:1) | nucleus | 2.7.1.68 | A0A109UXP8_9SACH | -
r_2868: PI 4-P 5-kinase (1-16:0, 2-16:1), cell envelope | ATP + 1-phosphatidyl-1D-myo-inositol 4-phosphate (1-16:0, 2-16:1) => H+ + ADP + 1-phosphatidyl-1D-myo-inositol 4,5-bisphosphate (1-16:0, 2-16:1) | cell envelope | 2.7.1.68 | A0A109UXP8_9SACH | -
r_2869: PI 4-P 5-kinase (1-16:1, 2-16:1), cell envelope | ATP + 1-phosphatidyl-1D-myo-inositol 4-phosphate (1-16:1, 2-16:1) => H+ + ADP + 1-phosphatidyl-1D-myo-inositol 4,5-bisphosphate (1-16:1, 2-16:1) | cell envelope | 2.7.1.68 | A0A109UXP8_9SACH | -
r_2870: PI 4-P 5-kinase (1-18:0, 2-16:1), cell envelope | ATP + 1-phosphatidyl-1D-myo-inositol 4-phosphate (1-18:0, 2-16:1) => H+ + ADP + 1-phosphatidyl-1D-myo-inositol 4,5-bisphosphate (1-18:0, 2-16:1) | cell envelope | 2.7.1.68 | A0A109UXP8_9SACH | -
r_2871: PI 4-P 5-kinase (1-18:1, 2-16:1), cell envelope | ATP + 1-phosphatidyl-1D-myo-inositol 4-phosphate (1-18:1, 2-16:1) => H+ + ADP + 1-phosphatidyl-1D-myo-inositol 4,5-bisphosphate (1-18:1, 2-16:1) | cell envelope | 2.7.1.68 | A0A109UXP8_9SACH | -
r_2872: PI 4-P 5-kinase (1-16:0, 2-18:1), cell envelope | ATP + 1-phosphatidyl-1D-myo-inositol 4-phosphate (1-16:0, 2-18:1) => H+ + ADP + 1-phosphatidyl-1D-myo-inositol 4,5-bisphosphate (1-16:0, 2-18:1) | cell envelope | 2.7.1.68 | A0A109UXP8_9SACH | -
r_2873: PI 4-P 5-kinase (1-16:1, 2-18:1), cell envelope | ATP + 1-phosphatidyl-1D-myo-inositol 4-phosphate (1-16:1, 2-18:1) => H+ + ADP + 1-phosphatidyl-1D-myo-inositol 4,5-bisphosphate (1-16:1, 2-18:1) | cell envelope | 2.7.1.68 | A0A109UXP8_9SACH | -
r_2874: PI 4-P 5-kinase (1-18:0, 2-18:1), cell envelope | ATP + 1-phosphatidyl-1D-myo-inositol 4-phosphate (1-18:0, 2-18:1) => H+ + ADP + 1-phosphatidyl-1D-myo-inositol 4,5-bisphosphate (1-18:0, 2-18:1) | cell envelope | 2.7.1.68 | A0A109UXP8_9SACH | -
r_2875: PI 4-P 5-kinase (1-18:1, 2-18:1), cell envelope | ATP + 1-phosphatidyl-1D-myo-inositol 4-phosphate (1-18:1, 2-18:1) => H+ + ADP + 1-phosphatidyl-1D-myo-inositol 4,5-bisphosphate (1-18:1, 2-18:1) | cell envelope | 2.7.1.68 | A0A109UXP8_9SACH | -